Organism: Triticum turgidum
Source: MapMan bin assignment (PLAZA 5.0)

Subunit alpha (2):
TRITD4Bv1G147380, TRITD4Av1G023290

Subunit beta (2):
TRITD3Bv1G094860, TRITD3Av1G094850

MapMan bin: Protein modification > glycosylation > N-linked glycosylation > complex N-glycan maturation > class-II glucosidase II heterodimer
Identifier: 18.1.1.6.2
Parent bin: Protein modification > glycosylation > N-linked glycosylation > complex N-glycan maturation
Child terms with annotated genes: Protein modification > glycosylation > N-linked glycosylation > complex N-glycan maturation > class-II glucosidase II heterodimer > subunit alpha (2); Protein modification > glycosylation > N-linked glycosylation > complex N-glycan maturation > class-II glucosidase II heterodimer > subunit beta (2)
